Protein biosynthesis > ribosome biogenesis > large ribosomal subunit (LSU) > LSU proteome > component RPL8
Trifolium pratense, MapMan bin assignment (PLAZA 5.0)

Identifier: 17.1.2.1.7
Parent bin: Protein biosynthesis > ribosome biogenesis > large ribosomal subunit (LSU) > LSU proteome

Genes assigned to this bin (3):
- TPR.G20814
- TPR.G2366
- TPR.G5157
